Organism: Hymenobacter coccineus. Proteins placed by automatic annotation (unreviewed entries).

Sub-pathway: pyridoxal 5'-phosphate from pyridoxine 5'-phosphate
Step 1 of 1: pyridoxal 5'-phosphate synthase (EC 1.4.3.5). Genes: pdxH (BEN49_23890, A0A1G1TGW5)
  pyridoxine 5'-phosphate + O2 = pyridoxal 5'-phosphate + H2O2 [RHEA:15149]
  pyridoxamine 5'-phosphate + O2 + H2O = pyridoxal 5'-phosphate + H2O2 + NH4(+) [RHEA:15817]

Pathway: pyridoxal 5'-phosphate salvage (cofactor metabolism) in Hymenobacter coccineus.
